Pathway: Peptidoglycan biosynthesis - Lysinibacillus agricola
KEGG pathway lagr00550
Organism: Lysinibacillus agricola (Prokaryotes > Bacteria > Bacilli > Lysinibacillus)
Projected from a reference pathway through KEGG orthologs, so not all of it need apply to this organism.
Class: Metabolism > Glycan biosynthesis and metabolism

[Reactions]
- UDP-N-acetyl-alpha-D-glucosamine => UDP-N-acetyl-3-(1-carboxyvinyl)-D-glucosamine. Phosphoenolpyruvate + UDP-N-acetyl-alpha-D-glucosamine <=> UDP-N-acetyl-3-(1-carboxyvinyl)-D-glucosamine + Orthophosphate (R00660, EC 2.5.1.7). Catalysed by UDP-N-acetylglucosamine 1-carboxyvinyltransferase: FJQ98_03495, murA (FJQ98_03650).
- UDP-N-acetyl-3-(1-carboxyvinyl)-D-glucosamine => UDP-N-acetylmuramate. UDP-N-acetylmuramate + NAD+ <=> UDP-N-acetyl-3-(1-carboxyvinyl)-D-glucosamine + NADH + H+ (R03191, EC 1.3.1.98). Catalysed by UDP-N-acetylmuramate dehydrogenase: murB (FJQ98_23930).
- UDP-N-acetylmuramate => UDP-N-acetylmuramoyl-L-alanine. ATP + UDP-N-acetylmuramate + L-Alanine <=> ADP + Orthophosphate + UDP-N-acetylmuramoyl-L-alanine (R03193, EC 6.3.2.8). Catalysed by UDP-N-acetylmuramate--alanine ligase: FJQ98_21940.
- UDP-N-acetylmuramoyl-L-alanine => UDP-N-acetylmuramoyl-L-alanyl-D-glutamate. ATP + UDP-N-acetylmuramoyl-L-alanine + D-Glutamate <=> ADP + Orthophosphate + UDP-N-acetylmuramoyl-L-alanyl-D-glutamate (R02783, EC 6.3.2.9). Catalysed by UDP-N-acetylmuramoylalanine--D-glutamate ligase: FJQ98_05540.
- UDP-N-acetylmuramoyl-L-alanyl-D-glutamate => UDP-N-acetylmuramoyl-L-alanyl-gamma-D-glutamyl-L-lysine. ATP + UDP-N-acetylmuramoyl-L-alanyl-D-glutamate + L-Lysine <=> ADP + Orthophosphate + UDP-N-acetylmuramoyl-L-alanyl-gamma-D-glutamyl-L-lysine (R02786, EC 6.3.2.7). Catalysed by UDP-N-acetylmuramoyl-L-alanyl-D-glutamate-L-lysine ligase: FJQ98_04825.
- UDP-N-acetylmuramoyl-L-alanyl-gamma-D-glutamyl-L-lysine + D-Alanyl-D-alanine => UDPMurNAc(oyl-L-Ala-D-gamma-Glu-L-Lys-D-Ala-D-Ala). ATP + UDP-N-acetylmuramoyl-L-alanyl-gamma-D-glutamyl-L-lysine + D-Alanyl-D-alanine <=> ADP + Orthophosphate + UDPMurNAc(oyl-L-Ala-D-gamma-Glu-L-Lys-D-Ala-D-Ala) (R04573, EC 6.3.2.10). Catalysed by UDP-N-acetylmuramoyl-tripeptide--D-alanyl-D-alanine ligase: FJQ98_10190, FJQ98_10200, FJQ98_10205, FJQ98_23785.
- UDPMurNAc(oyl-L-Ala-D-gamma-Glu-L-Lys-D-Ala-D-Ala) + di-trans,poly-cis-Undecaprenyl phosphate => MurAc(oyl-L-Ala-D-gamma-Glu-L-Lys-D-Ala-D-Ala)-diphospho-undecaprenol. UDPMurNAc(oyl-L-Ala-D-gamma-Glu-L-Lys-D-Ala-D-Ala) + di-trans,poly-cis-Undecaprenyl phosphate <=> UMP + MurAc(oyl-L-Ala-D-gamma-Glu-L-Lys-D-Ala-D-Ala)-diphospho-undecaprenol (R05629, EC 2.7.8.13). Catalysed by phospho-N-acetylmuramoyl-pentapeptide-transferase: FJQ98_05535.
- MurAc(oyl-L-Ala-D-gamma-Glu-L-Lys-D-Ala-D-Ala)-diphospho-undecaprenol => Undecaprenyl-diphospho-N-acetylmuramoyl-(N-acetylglucosamine)-L-alanyl-gamma-D-glutamyl-L-lysyl-D-alanyl-D-alanine. MurAc(oyl-L-Ala-D-gamma-Glu-L-Lys-D-Ala-D-Ala)-diphospho-undecaprenol + UDP-N-acetyl-alpha-D-glucosamine <=> Undecaprenyl-diphospho-N-acetylmuramoyl-(N-acetylglucosamine)-L-alanyl-gamma-D-glutamyl-L-lysyl-D-alanyl-D-alanine + UDP (R05662, EC 2.4.1.227). Catalysed by UDP-N-acetylglucosamine--N-acetylmuramyl-(pentapeptide) pyrophosphoryl-undecaprenol N-acetylglucosamine transferase: FJQ98_12750.
- UDP-N-acetylmuramoyl-L-alanyl-D-glutamate => UDP-N-acetylmuramoyl-L-alanyl-gamma-D-glutamyl-meso-2,6-diaminopimelate. ATP + UDP-N-acetylmuramoyl-L-alanyl-D-glutamate + meso-2,6-Diaminoheptanedioate <=> ADP + Orthophosphate + UDP-N-acetylmuramoyl-L-alanyl-gamma-D-glutamyl-meso-2,6-diaminopimelate (R02788, EC 6.3.2.13). Catalysed by UDP-N-acetylmuramoyl-L-alanyl-D-glutamate--2,6-diaminopimelate ligase: FJQ98_05410.
- UDP-N-acetylmuramoyl-L-alanyl-gamma-D-glutamyl-meso-2,6-diaminopimelate + D-Alanyl-D-alanine => UDP-N-acetylmuramoyl-L-alanyl-D-glutamyl-6-carboxy-L-lysyl-D-alanyl-D-alanine. ATP + UDP-N-acetylmuramoyl-L-alanyl-gamma-D-glutamyl-meso-2,6-diaminopimelate + D-Alanyl-D-alanine <=> ADP + Orthophosphate + UDP-N-acetylmuramoyl-L-alanyl-D-glutamyl-6-carboxy-L-lysyl-D-alanyl-D-alanine (R04617, EC 6.3.2.10). Catalysed by UDP-N-acetylmuramoyl-tripeptide--D-alanyl-D-alanine ligase: FJQ98_10190, FJQ98_10200, FJQ98_10205, FJQ98_23785.
- UDP-N-acetylmuramoyl-L-alanyl-D-glutamyl-6-carboxy-L-lysyl-D-alanyl-D-alanine + di-trans,poly-cis-Undecaprenyl phosphate => Undecaprenyl-diphospho-N-acetylmuramoyl-L-alanyl-D-glutamyl-meso-2,6-diaminopimeloyl-D-alanyl-D-alanine. UDP-N-acetylmuramoyl-L-alanyl-D-glutamyl-6-carboxy-L-lysyl-D-alanyl-D-alanine + di-trans,poly-cis-Undecaprenyl phosphate <=> UMP + Undecaprenyl-diphospho-N-acetylmuramoyl-L-alanyl-D-glutamyl-meso-2,6-diaminopimeloyl-D-alanyl-D-alanine (R05630, EC 2.7.8.13). Catalysed by phospho-N-acetylmuramoyl-pentapeptide-transferase: FJQ98_05535.
- Undecaprenyl-diphospho-N-acetylmuramoyl-L-alanyl-D-glutamyl-meso-2,6-diaminopimeloyl-D-alanyl-D-alanine => Undecaprenyl-diphospho-N-acetylmuramoyl-(N-acetylglucosamine)-L-alanyl-D-glutamyl-meso-2,6-diaminopimeloyl-D-alanyl-D-alanine. Undecaprenyl-diphospho-N-acetylmuramoyl-L-alanyl-D-glutamyl-meso-2,6-diaminopimeloyl-D-alanyl-D-alanine + UDP-N-acetyl-alpha-D-glucosamine <=> Undecaprenyl-diphospho-N-acetylmuramoyl-(N-acetylglucosamine)-L-alanyl-D-glutamyl-meso-2,6-diaminopimeloyl-D-alanyl-D-alanine + UDP (R05032, EC 2.4.1.227). Catalysed by UDP-N-acetylglucosamine--N-acetylmuramyl-(pentapeptide) pyrophosphoryl-undecaprenol N-acetylglucosamine transferase: FJQ98_12750.
- UDP-N-acetyl-3-(1-carboxyvinyl)-D-glucosamine => UDP-N-acetylmuramate. UDP-N-acetylmuramate + NADP+ <=> UDP-N-acetyl-3-(1-carboxyvinyl)-D-glucosamine + NADPH + H+ (R03192, EC 1.3.1.98). Catalysed by UDP-N-acetylmuramate dehydrogenase: murB.
- D-Alanine <=> D-Alanyl-D-alanine. ATP + 2 D-Alanine <=> ADP + Orthophosphate + D-Alanyl-D-alanine (R01150, EC 6.3.2.4). Catalysed by D-alanine-D-alanine ligase: FJQ98_23790, FJQ98_24925.
- di-trans,poly-cis-Undecaprenol => di-trans,poly-cis-Undecaprenyl phosphate. ATP + di-trans,poly-cis-Undecaprenol <=> ADP + di-trans,poly-cis-Undecaprenyl phosphate (R05626, EC 2.7.1.66). Catalysed by undecaprenol kinase: FJQ98_19225.
- trans,trans-Farnesyl diphosphate => di-trans,poly-cis-Undecaprenyl diphosphate. trans,trans-Farnesyl diphosphate + 8 Isopentenyl diphosphate <=> di-trans,poly-cis-Undecaprenyl diphosphate + 8 Diphosphate (R06447, EC 2.5.1.31). Catalysed by undecaprenyl diphosphate synthase: FJQ98_06280.
- di-trans,poly-cis-Undecaprenyl diphosphate => di-trans,poly-cis-Undecaprenyl phosphate. di-trans,poly-cis-Undecaprenyl diphosphate + H2O <=> di-trans,poly-cis-Undecaprenyl phosphate + Orthophosphate (R05627, EC 3.6.1.27). Catalysed by undecaprenyl-diphosphatase: FJQ98_02175, FJQ98_18070; undecaprenyl-diphosphatase: FJQ98_10970.

[Other genes on the map]
- FJQ98_08980: PBP1A family penicillin-binding protein [K05366; EC 2.4.99.28, 3.4.16.4]
- FJQ98_03330: PBP1A family penicillin-binding protein [K21464; EC 2.4.99.28, 3.4.16.4]
- FJQ98_05525: penicillin-binding protein [K08724]
- FJQ98_05530: stage V sporulation protein D [K08384]
- FJQ98_07925: penicillin-binding protein 2 [K21465]
- FJQ98_18855: penicillin-binding protein 2 [K21465]
- FJQ98_00090: D-alanyl-D-alanine carboxypeptidase [K07258; EC 3.4.16.4]
- FJQ98_07165: D-alanyl-D-alanine carboxypeptidase [K07258; EC 3.4.16.4]
- FJQ98_12685: D-alanyl-D-alanine carboxypeptidase [K07258; EC 3.4.16.4]
- FJQ98_14910: D-alanyl-D-alanine carboxypeptidase [K07258; EC 3.4.16.4]
- FJQ98_23825: M15 family metallopeptidase [K07260; EC 3.4.17.14]
- FJQ98_21850: penicillin-binding protein [K03693]
